# Monobactam biosynthesis - Rhodobacterales bacterium HKCCA1288
KEGG pathway rbx00261
Organism: Rhodobacterales bacterium HKCCA1288 (Prokaryotes > Bacteria > Alphaproteobacteria > unclassified Rhodobacterales)
Genes are placed on KEGG's reference pathway by orthology. The organism may not use every step.
Class: Metabolism > Biosynthesis of other secondary metabolites

Reactions
* L-Aspartate => 4-Phospho-L-aspartate. ATP + L-Aspartate <=> ADP + 4-Phospho-L-aspartate (R00480, EC 2.7.2.4). Catalysed by aspartate kinase: I3V23_00345.
* Sulfate => Adenylyl sulfate. ATP + Sulfate <=> Diphosphate + Adenylyl sulfate (R00529, EC 2.7.7.4). Catalysed by sulfate adenylyltransferase: I3V23_05870.
* Pyruvate + L-Aspartate 4-semialdehyde => (2S,4S)-4-Hydroxy-2,3,4,5-tetrahydrodipicolinate. L-Aspartate 4-semialdehyde + Pyruvate <=> (2S,4S)-4-Hydroxy-2,3,4,5-tetrahydrodipicolinate + H2O (R10147, EC 4.3.3.7). Catalysed by 4-hydroxy-tetrahydrodipicolinate synthase: I3V23_10060.
* (2S,4S)-4-Hydroxy-2,3,4,5-tetrahydrodipicolinate => 2,3,4,5-Tetrahydrodipicolinate. 2,3,4,5-Tetrahydrodipicolinate + NAD+ + H2O <=> (2S,4S)-4-Hydroxy-2,3,4,5-tetrahydrodipicolinate + NADH + H+ (R04198, EC 1.17.1.8). Catalysed by 4-hydroxy-tetrahydrodipicolinate reductase: I3V23_07960.
* (2S,4S)-4-Hydroxy-2,3,4,5-tetrahydrodipicolinate => 2,3,4,5-Tetrahydrodipicolinate. 2,3,4,5-Tetrahydrodipicolinate + NADP+ + H2O <=> (2S,4S)-4-Hydroxy-2,3,4,5-tetrahydrodipicolinate + NADPH + H+ (R04199, EC 1.17.1.8). Catalysed by 4-hydroxy-tetrahydrodipicolinate reductase: I3V23_07960.

Other genes on the map
* I3V23_10145: aspartate-semialdehyde dehydrogenase [K00133; EC 1.2.1.11]
